Pathway: Citrate cycle (TCA cycle) - Salinimicrobium tongyeongense
KEGG pathway sahn00020
Organism: Salinimicrobium tongyeongense (Prokaryotes > Bacteria > Bacteroidota > Salinimicrobium)
Genes are placed on KEGG's reference pathway by orthology. The organism may not use every step.
Only part of this genome's gene assignments is listed here.
Class: Metabolism > Carbohydrate metabolism

Citrate cycle, second carbon oxidation, 2-oxoglutarate => oxaloacetate (module M00011, complete in this genome)
1. 2-Oxoglutarate + Enzyme N6-(lipoyl)lysine => [Dihydrolipoyllysine-residue succinyltransferase] S-succinyldihydrolipoyllysine. 2-Oxoglutarate + Thiamin diphosphate <=> 3-Carboxy-1-hydroxypropyl-ThPP + CO2 (R00621, EC 1.2.4.2). Catalysed by 2-oxoglutarate dehydrogenase E1 component: JRG66_08610. Then: 3-Carboxy-1-hydroxypropyl-ThPP + Enzyme N6-(lipoyl)lysine <=> [Dihydrolipoyllysine-residue succinyltransferase] S-succinyldihydrolipoyllysine + Thiamin diphosphate (R03316, EC 1.2.4.2). Catalysed by 2-oxoglutarate dehydrogenase E1 component: JRG66_08610. Alternatively: 2-Oxoglutarate + Enzyme N6-(lipoyl)lysine <=> [Dihydrolipoyllysine-residue succinyltransferase] S-succinyldihydrolipoyllysine + CO2 (R01700, EC 1.2.4.2). Catalysed by 2-oxoglutarate dehydrogenase E1 component: JRG66_08610.
2. [Dihydrolipoyllysine-residue succinyltransferase] S-succinyldihydrolipoyllysine <=> Succinyl-CoA + Enzyme N6-(dihydrolipoyl)lysine. Succinyl-CoA + Enzyme N6-(dihydrolipoyl)lysine <=> CoA + [Dihydrolipoyllysine-residue succinyltransferase] S-succinyldihydrolipoyllysine (R02570, EC 2.3.1.61). Catalysed by 2-oxoglutarate dehydrogenase E2 component (dihydrolipoamide succinyltransferase): odhB (JRG66_08615), JRG66_12490.
3. Enzyme N6-(dihydrolipoyl)lysine <=> Enzyme N6-(lipoyl)lysine. Enzyme N6-(dihydrolipoyl)lysine + NAD+ <=> Enzyme N6-(lipoyl)lysine + NADH + H+ (R07618, EC 1.8.1.4). Catalysed by dihydrolipoyl dehydrogenase: lpdA (JRG66_00670), lpdA (JRG66_02350).
4. Succinyl-CoA <=> Succinate. ATP + Succinate + CoA <=> ADP + Orthophosphate + Succinyl-CoA (R00405, EC 6.2.1.5). Catalysed by succinyl-CoA synthetase alpha subunit: sucD (JRG66_13810); succinyl-CoA synthetase beta subunit: sucC (JRG66_12680).
5. Succinate <=> Fumarate. Quinone + Succinate <=> Hydroquinone + Fumarate (R02164, EC 1.3.5.1). Catalysed by succinate dehydrogenase flavoprotein subunit: JRG66_06185, JRG66_07925; succinate dehydrogenase iron-sulfur subunit: JRG66_06180, JRG66_07920.
6. Fumarate <=> (S)-Malate. (S)-Malate <=> Fumarate + H2O (R01082, EC 4.2.1.2). Catalysed by fumarate hydratase, class II: fumC (JRG66_12005).
7. (S)-Malate <=> Oxaloacetate. (S)-Malate + NAD+ <=> Oxaloacetate + NADH + H+ (R00342, EC 1.1.1.37). Catalysed by malate dehydrogenase: mdh (JRG66_10285).

Citrate cycle, first carbon oxidation, oxaloacetate => 2-oxoglutarate (module M00010, complete in this genome)
1. Oxaloacetate + Acetyl-CoA <=> Citrate. Citrate + CoA <=> Acetyl-CoA + H2O + Oxaloacetate (R00351, EC 2.3.3.1). Catalysed by citrate synthase: JRG66_10185.
2. Citrate <=> Isocitrate. Citrate <=> cis-Aconitate + H2O (R01325, EC 4.2.1.3). Catalysed by aconitate hydratase A / 2-methylisocitrate dehydratase: JRG66_03635. Then: Isocitrate <=> cis-Aconitate + H2O (R01900, EC 4.2.1.3). Catalysed by aconitate hydratase A / 2-methylisocitrate dehydratase: JRG66_03635. Alternatively: Citrate <=> Isocitrate (R01324, EC 4.2.1.3). Catalysed by aconitate hydratase A / 2-methylisocitrate dehydratase: JRG66_03635.
3. Isocitrate => 2-Oxoglutarate. Isocitrate + NADP+ <=> Oxalosuccinate + NADPH + H+ (R01899, EC 1.1.1.42). Catalysed by isocitrate dehydrogenase: JRG66_00065. Then: Oxalosuccinate <=> 2-Oxoglutarate + CO2 (R00268, EC 1.1.1.42). Catalysed by isocitrate dehydrogenase: JRG66_00065. Alternatively: Isocitrate + NADP+ <=> 2-Oxoglutarate + CO2 + NADPH + H+ (R00267, EC 1.1.1.42). Catalysed by isocitrate dehydrogenase: JRG66_00065.

Pyruvate oxidation, pyruvate => acetyl-CoA (module M00307, complete in this genome)
1. Pyruvate + Thiamin diphosphate => 2-(alpha-Hydroxyethyl)thiamine diphosphate. Pyruvate + Thiamin diphosphate <=> 2-(alpha-Hydroxyethyl)thiamine diphosphate + CO2 (R00014, EC 1.2.4.1). Catalysed by pyruvate dehydrogenase E1 component subunit alpha: pdhA (JRG66_09805); pyruvate dehydrogenase E1 component subunit beta: JRG66_04735.
2. 2-(alpha-Hydroxyethyl)thiamine diphosphate + Enzyme N6-(lipoyl)lysine <=> [Dihydrolipoyllysine-residue acetyltransferase] S-acetyldihydrolipoyllysine + Thiamin diphosphate (R03270, EC 1.2.4.1). Catalysed by pyruvate dehydrogenase E1 component subunit alpha: pdhA; pyruvate dehydrogenase E1 component subunit beta: JRG66_04735.
3. [Dihydrolipoyllysine-residue acetyltransferase] S-acetyldihydrolipoyllysine <=> Acetyl-CoA + Enzyme N6-(dihydrolipoyl)lysine. Acetyl-CoA + Enzyme N6-(dihydrolipoyl)lysine <=> CoA + [Dihydrolipoyllysine-residue acetyltransferase] S-acetyldihydrolipoyllysine (R02569, EC 2.3.1.12). Catalysed by pyruvate dehydrogenase E2 component (dihydrolipoyllysine-residue acetyltransferase): JRG66_09810.
* Alternative to steps 1-3: Pyruvate => Acetyl-CoA. Pyruvate + CoA + NAD+ <=> Acetyl-CoA + CO2 + NADH + H+ (R00209, EC 1.2.1.104). Catalysed by pyruvate dehydrogenase E1 component subunit alpha: pdhA; pyruvate dehydrogenase E1 component subunit beta: JRG66_04735; dihydrolipoyl dehydrogenase: lpdA; pyruvate dehydrogenase E2 component (dihydrolipoyllysine-residue acetyltransferase): JRG66_09810.
4. Enzyme N6-(dihydrolipoyl)lysine <=> Enzyme N6-(lipoyl)lysine. Reaction R07618 (lpdA), as in step 3 of module M00011.

Further reactions
* Oxaloacetate => Phosphoenolpyruvate. ATP + Oxaloacetate <=> ADP + Phosphoenolpyruvate + CO2 (R00341, EC 4.1.1.49). Catalysed by phosphoenolpyruvate carboxykinase (ATP): pckA (JRG66_05755), pckA (JRG66_07915).
* Pyruvate => Oxaloacetate. ATP + Pyruvate + HCO3- <=> ADP + Orthophosphate + Oxaloacetate (R00344, EC 6.4.1.1). Catalysed by pyruvate carboxylase: JRG66_10630.

Modules complete in this genome
* Citrate cycle, first carbon oxidation, oxaloacetate => 2-oxoglutarate (M00010)
* Citrate cycle, second carbon oxidation, 2-oxoglutarate => oxaloacetate (M00011)
* Gluconeogenesis, oxaloacetate => fructose-6P (M00003)
* Pyruvate oxidation, pyruvate => acetyl-CoA (M00307)
